Organism: Methylobacter tundripaludum. Proteins placed by automatic annotation (unreviewed entries).

Member: pyruvate, water dikinase (EC 2.7.9.2). Genes: B0F88_102224 (A0A2S6H6Z4)
  pyruvate + ATP + H2O = phosphoenolpyruvate + AMP + phosphate + 2 H(+) [RHEA:11364]
Member: glucose-6-phosphate isomerase (EC 5.3.1.9). Genes: pgi (B0F88_107165, A0A2S6H2H8)
  alpha-D-glucose 6-phosphate = beta-D-fructose 6-phosphate [RHEA:11816]
Member: triose-phosphate isomerase (EC 5.3.1.1). Genes: tpiA (B0F88_102208, A0A2S6H6W6)
  D-glyceraldehyde 3-phosphate = dihydroxyacetone phosphate [RHEA:18585]

Pathway: gluconeogenesis (carbohydrate biosynthesis) in Methylobacter tundripaludum.
